Organism: Umbelopsis isabellina. Proteins placed by automatic annotation (unreviewed entries).

Member: thymidylate synthase (EC 2.1.1.45). Genes: INT43_007432 (A0A8H7PYL4)
  dUMP + (6R)-5,10-methylene-5,6,7,8-tetrahydrofolate = 7,8-dihydrofolate + dTMP [RHEA:12104]

Pathway: dTTP biosynthesis (pyrimidine metabolism) in Umbelopsis isabellina.
